Oxidative Phosphorylation in Rhodopseudomonas palustris BAL398
Subsystem of EMBL GEMs Rhodopseudomonas palustris BAL398, a genome-scale metabolic model of Rhodopseudomonas palustris BAL398. It holds 37 reactions and 52 genes.
The model file names no subsystems; reactions are grouped by the subsystem or pathway that their identifiers have in BiGG, VMH, KEGG or MetaCyc, so a group may be only a fragment of its pathway.

1. Cytochrome oxidase bd (ubiquinol-8: 2 protons) (CYTBD)
   2 H+ [cytosol] + 0.5 O2 [cytosol] + Ubiquinol-8 [cytosol] -> H2O [cytosol] + Ubiquinone-8 [cytosol] + 2 H+ [extracellular space]
   Genes: WP_044405606.1 and WP_044405607.1

2. Cytochrome oxidase bd (ubiquinol-8: 2 protons) (periplasm) (CYTBDpp)
   2 H+ [cytosol] + 0.5 O2 [cytosol] + Ubiquinol-8 [cytosol] -> H2O [cytosol] + Ubiquinone-8 [cytosol] + 2 H+ [periplasm]
   Genes: (WP_044405606.1 and WP_044405607.1) or (WP_044414556.1 and WP_044414562.1)

3. Formate dehydrogenase (quinone-8: 2 protons) (FDH2), EC 1.2.2.1
   Formate [cytosol] + 3 H+ [cytosol] + Ubiquinone-8 [cytosol] -> CO2 [cytosol] + Ubiquinol-8 [cytosol] + 2 H+ [extracellular space]
   Genes: WP_044410493.1

4. Glycerol-3-phosphate dehydrogenase (ubiquinone-8) (G3PD5)
   Glycerol 3-phosphate + Ubiquinone-8 -> Dihydroxyacetone phosphate + Ubiquinol-8  (cytosol)
   Genes: WP_044407075.1

5. Glucose dehydrogenase (ubiquinone-8 as acceptor) (GLCDe)
   Ubiquinone-8 [cytosol] + D-Glucose [extracellular space] + H2O [extracellular space] -> Ubiquinol-8 [cytosol] + D-Gluconate [extracellular space] + H+ [extracellular space]
   Genes: WP_044415825.1

6. Glucose dehydrogenase (ubiquinone-8 as acceptor) (periplasm) (GLCDpp)
   Ubiquinone-8 [cytosol] + D-Glucose [periplasm] + H2O [periplasm] -> Ubiquinol-8 [cytosol] + D-Gluconate [periplasm] + H+ [periplasm]
   Genes: WP_044410631.1 or WP_044415825.1 or WP_044417321.1

7. Hydrogenase (ubiquinone-8: 2 protons) (HYD1)
   2 H+ [cytosol] + H2 [cytosol] + Ubiquinone-8 [cytosol] -> Ubiquinol-8 [cytosol] + 2 H+ [extracellular space]
   Genes: WP_044408666.1 and WP_044408669.1 and WP_080900961.1

8. Hydrogenase (ubiquinone-8: 2 protons) (periplasm) (HYD1pp)
   2 H+ [cytosol] + H2 [cytosol] + Ubiquinone-8 [cytosol] -> Ubiquinol-8 [cytosol] + 2 H+ [periplasm]
   Genes: WP_044408666.1 and WP_044408669.1 and WP_080900961.1

9. L-Lactate dehydrogenase (ubiquinone) (L_LACD2), EC 1.1.2.3
   L-Lactate + Ubiquinone-8 -> Pyruvate + Ubiquinol-8  (cytosol)
   Genes: WP_044409112.1

10. Pyruvate oxidase (POX)
   H2O + Pyruvate + Ubiquinone-8 -> Acetate + CO2 + Ubiquinol-8  (cytosol)
   Genes: WP_044406797.1

11. NADH dehydrogenase (ubiquinone-8 & 3 protons) (periplasm) (NADH16pp), EC 1.6.5.3
   4 H+ [cytosol] + NADH [cytosol] + Ubiquinone-8 [cytosol] -> NAD+ [cytosol] + Ubiquinol-8 [cytosol] + 3 H+ [periplasm]
   Genes: WP_044406000.1 and WP_044406002.1 and WP_044406004.1 and WP_044406006.1 and WP_044406008.1 and WP_044406010.1 and WP_044406012.1 and WP_044415907.1 and WP_044415909.1 and WP_044415911.1 and WP_044415916.1 and WP_044415918.1 and WP_080901178.1

12. NADH dehydrogenase (ubiquinone-8 ) (NADH5)
   H+ + NADH + Ubiquinone-8 -> NAD+ + Ubiquinol-8  (cytosol)
   Genes: WP_044413975.1 or WP_052628880.1

13. NADPH Quinone Reductase (Ubiquinone-8) (NADPHQR2)
   H+ + NADPH + Ubiquinone-8 -> NADP+ + Ubiquinol-8  (cytosol)
   Genes: WP_044408174.1

14. NAD transhydrogenase (NADTRHD), EC 1.6.1.3
   NAD+ + NADPH -> NADH + NADP+  (cytosol)
   Genes: WP_044407683.1 and WP_044413134.1

15. Nitrate reductase (Ubiquinol-8) (NO3R1)
   2 H+ [cytosol] + Nitrate [cytosol] + Ubiquinol-8 [cytosol] -> H2O [cytosol] + Nitrite [cytosol] + Ubiquinone-8 [cytosol] + 2 H+ [extracellular space]
   Genes: WP_044405201.1 and WP_044405204.1 and WP_044405221.1 and WP_044405558.1

16. Nitrate reductase (Ubiquinol-8) (periplasm) (NO3R1pp)
   2 H+ [cytosol] + Nitrate [cytosol] + Ubiquinol-8 [cytosol] -> H2O [cytosol] + Nitrite [cytosol] + Ubiquinone-8 [cytosol] + 2 H+ [periplasm]
   Genes: WP_044405201.1 and WP_044405204.1 and WP_044405221.1 and WP_044405558.1

17. QRr
   H+ + NADPH + Ubiquinone -> NADP+ + Ubiquinol  (cytosol)
   Genes: WP_044417803.1

18. NAD(P) transhydrogenase (THD2), EC 1.6.1.1
   NADH [cytosol] + NADP+ [cytosol] + 2 H+ [extracellular space] -> 2 H+ [cytosol] + NAD+ [cytosol] + NADPH [cytosol]
   Genes: WP_044407683.1 and WP_044413134.1

19. NAD(P) transhydrogenase (periplasm) (THD2pp), EC 1.6.1.1
   NADH [cytosol] + NADP+ [cytosol] + 2 H+ [periplasm] -> 2 H+ [cytosol] + NAD+ [cytosol] + NADPH [cytosol]
   Genes: WP_044407683.1 and WP_044413134.1

20. Thioredoxin reductase (NADPH) (TRDR), EC 1.8.1.9
   H+ + NADPH + Oxidized thioredoxin -> NADP+ + Reduced thioredoxin  (cytosol)
   Genes: WP_044414238.1 or WP_044414730.1 or WP_044415082.1 or WP_080901123.1 or (WP_044411088.1 and WP_044414730.1) or (WP_044414730.1 and WP_080901272.1)

21. Crotonobetainyl-CoA: carnitine CoA transferase (CRNCBCT), EC 2.8.3.21
   L-Carnitine + Crotonobetainyl-CoA <-> L-Carnitinyl-CoA + Crotonobetaine  (cytosol)
   Genes: WP_044403966.1

22. Carnityl-CoA dehydratse (CRNCDH), EC 4.2.1.149
   L-Carnitinyl-CoA <-> Crotonobetainyl-CoA + H2O  (cytosol)
   Genes: WP_044418317.1

23. CYO1a
   2 H+ [cytosol] + 2 Ferricytochrome c [cytosol] + Ubiquinol [cytosol] -> 2 H+ [extracellular space] + 2 Ferrocytochrome c C42H53FeN8O6S2 [cytosol] + Ubiquinone [cytosol]

24. CYO1b
   0.5 O2 + 2 Ferrocytochrome c C42H53FeN8O6S2 -> H2O + 2 Ferricytochrome c  (cytosol)
   Genes: WP_044404091.1 and WP_044404097.1 and WP_044404100.1 and WP_044404106.1

25. Cytochrome oxidase bd (menaquinol-8: 2 protons) (periplasm) (CYTBD2pp)
   2 H+ [cytosol] + Menaquinol 8 [cytosol] + 0.5 O2 [cytosol] -> H2O [cytosol] + Menaquinone 8 [cytosol] + 2 H+ [periplasm]
   Genes: WP_044405606.1 and WP_044405607.1

26. Hydrogenase (menaquinone8: 2 protons) (periplasm) (HYD2pp)
   2 H+ [cytosol] + H2 [cytosol] + Menaquinone 8 [cytosol] -> Menaquinol 8 [cytosol] + 2 H+ [periplasm]
   Genes: WP_044408666.1 and WP_044408669.1 and WP_080900961.1

27. Nitrate reductase (Menaquinol-8) (NO3R2)
   2 H+ [cytosol] + Menaquinol 8 [cytosol] + Nitrate [cytosol] -> H2O [cytosol] + Menaquinone 8 [cytosol] + Nitrite [cytosol] + 2 H+ [extracellular space]
   Genes: WP_044405201.1 and WP_044405204.1 and WP_044405221.1 and WP_044405558.1

28. L-Lactate dehydrogenase (menaquinone) (L_LACD3), EC 1.1.2.3
   L-Lactate + Menaquinone 8 -> Menaquinol 8 + Pyruvate  (cytosol)
   Genes: WP_044409112.1

29. Nitrate reductase (Menaquinol-8) (periplasm) (NO3R2pp)
   2 H+ [cytosol] + Menaquinol 8 [cytosol] + Nitrate [cytosol] -> H2O [cytosol] + Menaquinone 8 [cytosol] + Nitrite [cytosol] + 2 H+ [periplasm]
   Genes: WP_044405201.1 and WP_044405204.1 and WP_044405221.1 and WP_044405558.1

30. NADH dehydrogenase (menaquinone-8 & 0 protons) (NADH10)
   H+ + Menaquinone 8 + NADH -> Menaquinol 8 + NAD+  (cytosol)
   Genes: WP_044405275.1

31. Trimethylamine N-oxide reductase (menaquinol 8) (TMAOR1e)
   Menaquinol 8 [cytosol] + H+ [extracellular space] + Trimethylamine N-oxide [extracellular space] -> Menaquinone 8 [cytosol] + H2O [extracellular space] + Trimethylamine [extracellular space]
   Genes: WP_044416470.1 and WP_052629058.1

32. NADPH Quinone Reductase (Menaquinone-8) (NADPHQR3)
   H+ + Menaquinone 8 + NADPH -> Menaquinol 8 + NADP+  (cytosol)
   Genes: WP_044405275.1

33. Trimethylamine N-oxide reductase (menaquinol 8) (periplasm) (TMAOR1pp)
   Menaquinol 8 [cytosol] + H+ [periplasm] + Trimethylamine N-oxide [periplasm] -> Menaquinone 8 [cytosol] + H2O [periplasm] + Trimethylamine [periplasm]
   Genes: WP_044416470.1 and WP_052629058.1

34. Hydrogenase (Demethylmenaquinone-8: 2 protons) (HYD3), EC 1.18.99.1
   2-Demethylmenaquinone 8 [cytosol] + 2 H+ [cytosol] + H2 [cytosol] -> 2-Demethylmenaquinol 8 [cytosol] + 2 H+ [extracellular space]
   Genes: WP_044408666.1 and WP_044408669.1 and WP_080900961.1

35. Trimethylamine N-oxide reductase (demethylmenaquinol 8) (TMAOR2e)
   2-Demethylmenaquinol 8 [cytosol] + H+ [extracellular space] + Trimethylamine N-oxide [extracellular space] -> 2-Demethylmenaquinone 8 [cytosol] + H2O [extracellular space] + Trimethylamine [extracellular space]
   Genes: WP_044416470.1 and WP_052629058.1

36. Hydrogenase (Demethylmenaquinone-8: 2 protons) (periplasm) (HYD3pp), EC 1.18.99.1
   2-Demethylmenaquinone 8 [cytosol] + 2 H+ [cytosol] + H2 [cytosol] -> 2-Demethylmenaquinol 8 [cytosol] + 2 H+ [periplasm]
   Genes: WP_044408666.1 and WP_044408669.1 and WP_080900961.1

37. Trimethylamine N-oxide reductase (demethylmenaquinol 8) (periplasm) (TMAOR2pp)
   2-Demethylmenaquinol 8 [cytosol] + H+ [periplasm] + Trimethylamine N-oxide [periplasm] -> 2-Demethylmenaquinone 8 [cytosol] + H2O [periplasm] + Trimethylamine [periplasm]
   Genes: WP_044416470.1 and WP_052629058.1

Genes: WP_044403966.1, WP_044418317.1, WP_044404091.1, WP_044404097.1, WP_044404100.1, WP_044404106.1, WP_044405606.1, WP_044405607.1, WP_044414556.1, WP_044414562.1, WP_044410493.1, WP_044407075.1, WP_044415825.1, WP_044410631.1, WP_044417321.1, WP_044408666.1, WP_044408669.1, WP_080900961.1, WP_044409112.1, WP_044405275.1, WP_044406000.1, WP_044406002.1, WP_044406004.1, WP_044406006.1, WP_044406008.1, WP_044406010.1, WP_044406012.1, WP_044415907.1, WP_044415909.1, WP_044415911.1, WP_044415916.1, WP_044415918.1, WP_080901178.1, WP_044413975.1, WP_052628880.1, WP_044408174.1, WP_044407683.1, WP_044413134.1, WP_044405201.1, WP_044405204.1, WP_044405221.1, WP_044405558.1, WP_044406797.1, WP_044417803.1, WP_044416470.1, WP_052629058.1, WP_044414238.1, WP_044414730.1, WP_044415082.1, WP_080901123.1, WP_044411088.1, WP_080901272.1